UDP-N-acetyl-alpha-D-glucosamine biosynthesis in Formicincola oecophyllae

Class: Nucleotide-sugar biosynthesis. Proteins placed by automatic annotation (unreviewed entries).

Sub-pathway: UDP-N-acetyl-alpha-D-glucosamine from N-acetyl-alpha-D-glucosamine 1-phosphate
Step 1 of 1: UDP-N-acetylglucosamine diphosphorylase (EC 2.7.7.23); glucosamine-1-phosphate N-acetyltransferase (EC 2.3.1.157). Genes: glmU (E3E12_08450, A0A4Y6UCU3)
  N-acetyl-alpha-D-glucosamine 1-phosphate + UTP + H(+) = UDP-N-acetyl-alpha-D-glucosamine + diphosphate [RHEA:13509]
  alpha-D-glucosamine 1-phosphate + acetyl-CoA = N-acetyl-alpha-D-glucosamine 1-phosphate + CoA + H(+) [RHEA:13725]
